Organism: Populus trichocarpa
Source: PlantGSEA

Genes (2):
Potri.013G131800, Potri.019G100500

Gene list: KEGG_RIBOFLAVIN_SYNTHASE
riboflavin synthase
